Heparin biosynthesis in Rhabdornis inornatus

Class: Glycan metabolism. Proteins placed by automatic annotation (unreviewed entries).

Member: heparosan-N-sulfate-glucuronate 5-epimerase (EC 5.1.3.17). Genes: Glce (RHAINO_R01484, A0A7K9L546)
  [heparosan-N-sulfate](n) = [heparan-N-sulfate](n) [RHEA:20197]
Member: [heparan sulfate]-glucosamine N-sulfotransferase (EC 2.8.2.8). Genes: Ndst1 (RHAINO_R13766, A0A7K9L733)
  alpha-D-glucosaminyl-[heparan sulfate](n) + 3'-phosphoadenylyl sulfate = N-sulfo-alpha-D-glucosaminyl-[heparan sulfate](n) + adenosine 3',5'-bisphosphate + 2 H(+) [RHEA:21980]
Other members. Genes: Ndst2 (RHAINO_R07735, A0A7K9KMG9), Ndst3 (RHAINO_R11679, A0A7K9L2C2), Ndst4 (RHAINO_R02249, A0A7K9LL95)
